Chloroalkane and chloroalkene degradation - Modestobacter italicus
KEGG pathway mmar00625
Organism: Modestobacter italicus (Prokaryotes > Bacteria > Actinomycetota > Modestobacter)
The steps and any description are KEGG's general ones. This genome's genes are matched to them by orthology.
Class: Metabolism > Xenobiotics biodegradation and metabolism

[Reactions]
- Formaldehyde => Formate. Formaldehyde + NAD+ + H2O <=> Formate + NADH + H+ (R00604, EC 1.2.1.46). Catalysed by glutathione-independent formaldehyde dehydrogenase: MODMU_5199, fdh (MODMU_2005), fdh (MODMU_3789).
- 1,2-Dichloroethane => 2-Chloroethanol. 1,2-Dichloroethane + H2O <=> 2-Chloroethanol + Hydrochloric acid (R05284, EC 3.8.1.5). Catalysed by haloalkane dehalogenase: dhaA (MODMU_0271).
- Chloroacetaldehyde => Chloroacetic acid. Chloroacetaldehyde + NAD+ + H2O <=> Chloroacetic acid + NADH + H+ (R05286, EC 1.2.1.3). Catalysed by aldehyde dehydrogenase (NAD+): MODMU_2923, ald (MODMU_4802).
- Chloroacetic acid => Glycolate. Chloroacetic acid + H2O <=> Glycolate + Hydrochloric acid (R05287, EC 3.8.1.2, 3.8.1.3). Catalysed by 2-haloacid dehalogenase: MODMU_0222, MODMU_3996, MODMU_5363; haloacetate dehalogenase: dehH (MODMU_2017).
- trans-1,3-Dichloropropene => trans-3-Chloro-2-propene-1-ol. trans-1,3-Dichloropropene + H2O <=> trans-3-Chloro-2-propene-1-ol + Hydrochloric acid (R05367, EC 3.8.1.5). Catalysed by haloalkane dehalogenase: dhaA.
- trans-3-Chloroallyl aldehyde => trans-3-Chloroacrylic acid. trans-3-Chloroallyl aldehyde + H2O <=> trans-3-Chloroacrylic acid + 2 H+ (R05237, EC 1.2.1.3). Catalysed by aldehyde dehydrogenase (NAD+): MODMU_2923, ald.
- cis-1,3-Dichloropropene => cis-3-Chloro-2-propene-1-ol. cis-1,3-Dichloropropene + H2O <=> cis-3-Chloro-2-propene-1-ol + Hydrochloric acid (R05368, EC 3.8.1.5). Catalysed by haloalkane dehalogenase: dhaA.
- cis-3-Chloroallyl aldehyde => cis-3-Chloroacrylic acid. cis-3-Chloroallyl aldehyde + H2O <=> cis-3-Chloroacrylic acid + 2 H+ (R05238, EC 1.2.1.3). Catalysed by aldehyde dehydrogenase (NAD+): MODMU_2923, ald.
